A KEGG organism pathway
Organism: Indicator indicator (greater honeyguide) (Eukaryotes > Animals > Birds > other Telluraves)
Derived from the reference map by orthology, which does not show that the pathway is active here.
Only part of this genome's gene assignments is listed here.

## Interactions and regulation (reference wiring, genes placed by orthology)
- INS activates IGF1R.
- IGF1 activates IGF1R.
- Progesterone is linked to AR (relation type not given).
- PLK1 activates CPEB3 group (CPEB3, CPEB1, CPEB4, CPEB2) by phosphorylation.
- MOS activates MAP2K1 by phosphorylation.
- MAP2K1 activates MAPK1 by phosphorylation.
- MAPK1 activates RPS6KA6 group (RPS6KA6, RPS6KA3, RPS6KA1, RPS6KA2) by phosphorylation.
- RPS6KA6 group activates BUB1 by phosphorylation.
- BUB1 activates MAD2L1/MAD2L2.
- BUB1 acts indirectly on SGO1.
- MAD2L1/MAD2L2 inhibits ANAPC1 group (ANAPC1, ANAPC2, CDC27, ANAPC5, CDC16, ANAPC7, ANAPC10, ANAPC11, CDC26, ANAPC13, ANAPC16) by phosphorylation.
- SGO1 binds the complex of PPP2R5D group (PPP2R5D, PPP2R5A, PPP2R5E, PPP2R5C) + PPP2CA/PPP2CB.
- CALML4 group (CALML4, CALM2, CALM1, 128981011 [CALM]) activates PPP3CB/PPP3CA/PPP3R1 and CAMK2G/CAMK2A/CAMK2D.
- PPP3CB/PPP3CA/PPP3R1 activates the complex of ANAPC1 group + CDC20 by dephosphorylation.
- CCNE2/CCNE1 inhibits ANAPC1 group by phosphorylation.
- The complex of ANAPC1 group + CDC20 inhibits CCNB2 by ubiquitination.
- The complex of CDK1 + CCNB2 activates SLK and CPEB3 group by phosphorylation.
- SLK activates PLK1 by phosphorylation.
- The complex of ANAPC1 group + CDC20 inhibits CCNB2 by ubiquitination.

## Genes
- CDK1 (128967917): cyclin-dependent kinase 1 [K02087; EC 2.7.11.22, 2.7.11.23]
- BUB1 (128968968): checkpoint serine/threonine-protein kinase [K02178; EC 2.7.11.1]
- CALML4 (128971979): calmodulin [K02183]
- CALM2 (128977364): calmodulin [K02183]
- 128981011: calmodulin [K02183]
- CALM1 (128981400): calmodulin [K02183]
- MAD2L1 (128975499): mitotic spindle assembly checkpoint protein MAD2 [K02537]
- CPEB3 (128967901): cytoplasmic polyadenylation element-binding protein [K02602]
- CPEB1 (128972036): cytoplasmic polyadenylation element-binding protein [K02602]
- CPEB4 (128972803): cytoplasmic polyadenylation element-binding protein [K02602]
- CPEB2 (128974798): cytoplasmic polyadenylation element-binding protein [K02602]
- SKP1 (128972801): S-phase kinase-associated protein 1 [K03094]
- CUL1 (128969788): cullin 1 [K03347]
- ANAPC1 (128969075): anaphase-promoting complex subunit 1 [K03348]
- ANAPC2 (128976235): anaphase-promoting complex subunit 2 [K03349]
- CDC27 (128978520): anaphase-promoting complex subunit 3 [K03350]
- ANAPC5 (128975702): anaphase-promoting complex subunit 5 [K03352]
- CDC16 (128968675): anaphase-promoting complex subunit 6 [K03353]
- ANAPC7 (128975643): anaphase-promoting complex subunit 7 [K03354]
- ANAPC10 (128975442): anaphase-promoting complex subunit 10 [K03357]
- ANAPC11 (128976593): anaphase-promoting complex subunit 11 [K03358]
- CDC26 (128976171): anaphase-promoting complex subunit 12 [K03359]
- BTRC (128967852): F-box and WD-40 domain protein 1/11 [K03362]
- FBXW11 (128972800): F-box and WD-40 domain protein 1/11 [K03362]
- CDC20 (128969334): cell division cycle 20, cofactor of APC complex [K03363]
- RBX1 (128971253): E3 ubiquitin-protein ligase RBX1 [K03868; EC 2.3.2.32]
- PRKACB (128969318): protein kinase A [K04345; EC 2.7.11.11]
- PPP3CB (128968336): serine/threonine-protein phosphatase 2B catalytic subunit [K04348; EC 3.1.3.16]
- PPP3CA (128968736): serine/threonine-protein phosphatase 2B catalytic subunit [K04348; EC 3.1.3.16]
- MOS (128977157): proto-oncogene serine/threonine-protein kinase mos [K04367; EC 2.7.11.1]
- MAP2K1 (128972032): mitogen-activated protein kinase kinase 1 [K04368; EC 2.7.12.2]
- MAPK1 (128975794): mitogen-activated protein kinase 1/3 [K04371; EC 2.7.11.24]
- RPS6KA6 (128972768): ribosomal protein S6 kinase alpha-1/2/3/6 [K04373; EC 2.7.11.1]
- RPS6KA3 (128974397): ribosomal protein S6 kinase alpha-1/2/3/6 [K04373; EC 2.7.11.1]
- RPS6KA1 (128977580): ribosomal protein S6 kinase alpha-1/2/3/6 [K04373; EC 2.7.11.1]
- RPS6KA2 (128980763): ribosomal protein S6 kinase alpha-1/2/3/6 [K04373; EC 2.7.11.1]
- PPP2CA (128973038): serine/threonine-protein phosphatase 2A catalytic subunit [K04382; EC 3.1.3.16]
- PPP2CB (128975453): serine/threonine-protein phosphatase 2A catalytic subunit [K04382; EC 3.1.3.16]
- MAPK14 (128978007): p38 MAP kinase [K04441; EC 2.7.11.24]
- MAPK13 (128978008): p38 MAP kinase [K04441; EC 2.7.11.24]
- MAPK12 (128980824): p38 MAP kinase [K04441; EC 2.7.11.24]
- MAPK11 (128981209): p38 MAP kinase [K04441; EC 2.7.11.24]
- CAMK2G (128968272): calcium/calmodulin-dependent protein kinase (CaM kinase) II [K04515; EC 2.7.11.17]
- CAMK2A (128973188): calcium/calmodulin-dependent protein kinase (CaM kinase) II [K04515; EC 2.7.11.17]
- CAMK2D (128975516): calcium/calmodulin-dependent protein kinase (CaM kinase) II [K04515; EC 2.7.11.17]
- INS (128974108): insulin [K04526]
- ITPR1 (128971856): inositol 1,4,5-triphosphate receptor type 1 [K04958]
- ITPR2 (128971178): inositol 1,4,5-triphosphate receptor type 2 [K04959]
- IGF1R (128972387): insulin-like growth factor 1 receptor [K05087; EC 2.7.10.1]
- IGF1 (128971192): insulin-like growth factor 1 [K05459]
- PPP3R1 (128968913): serine/threonine-protein phosphatase 2B regulatory subunit [K06268]
- PPP1CA (128974164): serine/threonine-protein phosphatase PP1 catalytic subunit [K06269; EC 3.1.3.16]
- PPP1CC (128975874): serine/threonine-protein phosphatase PP1 catalytic subunit [K06269; EC 3.1.3.16]
- PPP1CB (128980717): serine/threonine-protein phosphatase PP1 catalytic subunit [K06269; EC 3.1.3.16]
- CCNE2 (128970345): G1/S-specific cyclin-E1 [K06626]
- CCNE1 (128973394): G1/S-specific cyclin-E1 [K06626]
- YWHAE (128977036): 14-3-3 protein epsilon [K06630]
- PLK1 (128974618): polo-like kinase 1 [K06631; EC 2.7.11.21]
- SMC1B (128980897): structural maintenance of chromosome 1 [K06636]
- SMC3 (128968354): structural maintenance of chromosome 3 (chondroitin sulfate proteoglycan 6) [K06669]
- ADCY1 (128969980): adenylate cyclase 1 [K08041; EC 4.6.1.1]
- ADCY2 (128967457): adenylate cyclase 2 [K08042; EC 4.6.1.1]
- ADCY3 (128968844): adenylate cyclase 3 [K08043; EC 4.6.1.1]
- ADCY5 (128966860): adenylate cyclase 5 [K08045; EC 4.6.1.1]
- ADCY6 (128979024): adenylate cyclase 6 [K08046; EC 4.6.1.1]
- ADCY7 (128973507): adenylate cyclase 7 [K08047; EC 4.6.1.1]
- ADCY8 (128970162): adenylate cyclase 8 [K08048; EC 4.6.1.1]
- ADCY9 (128974533): adenylate cyclase 9 [K08049; EC 4.6.1.1]
- AR (128972770): androgen receptor [K08557]
- SPDYA (128980443): speedy [K08694]
- SLK (128967905): STE20-like kinase [K08836; EC 2.7.11.1]
- SGO1 (128969873): shugoshin-like 1 [K11580]
- PPP2R5D (128979184): serine/threonine-protein phosphatase 2A regulatory subunit B' [K11584]
- PPP2R5A (128980292): serine/threonine-protein phosphatase 2A regulatory subunit B' [K11584]
- PPP2R5E (128981507): serine/threonine-protein phosphatase 2A regulatory subunit B' [K11584]
- PPP2R5C (128981626): serine/threonine-protein phosphatase 2A regulatory subunit B' [K11584]
- ANAPC13 (128970725): anaphase-promoting complex subunit 13 [K12456]
- MAD2L2 (128977512): mitotic spindle assembly checkpoint protein MAD2B [K13728]
- YWHAQ (128968952): 14-3-3 protein beta/theta/zeta [K16197]
- YWHAZ (128970445): 14-3-3 protein beta/theta/zeta [K16197]
- YWHAB (128975289): 14-3-3 protein beta/theta/zeta [K16197]
- YWHAH (128975565): 14-3-3 protein gamma/eta [K16198]
- YWHAG (128976781): 14-3-3 protein gamma/eta [K16198]
- CCNB2 (128972355): G2/mitotic-specific cyclin-B2 [K21770]
- ANAPC16 (128968339): anaphase-promoting complex subunit 16 [K25229]

Name of this pathway: Oocyte meiosis - Indicator indicator (greater honeyguide)
KEGG pathway iin04114
Class: Cellular Processes > Cell growth and death

During meiosis, a single round of DNA replication is followed by two rounds of chromosome segregation, called meiosis I and meiosis II. At meiosis I, homologous chromosomes recombine and then segregate to opposite poles, while the sister chromatids segregate from each other at meoisis II. In vertebrates, immature oocytes are arrested at the PI (prophase of meiosis I). The resumption of meiosis is stimulated by progesterone, which carries the oocyte through two consecutive M-phases (MI and MII) to a second arrest at MII. The key activity driving meiotic progression is the MPF (maturation-promoting factor), a heterodimer of CDC2 (cell division cycle 2 kinase) and cyclin B. In PI-arrested oocytes, MPF is initially inactive and is activated by the dual-specificity CDC25C phosphatase as the result of new synthesis of Mos induced by progesterone. MPF activation mediates the transition from the PI arrest to MI. The subsequent decrease in MPF levels, required to exit from MI into interkinesis, is induced by a negative feedback loop, where CDC2 brings about the activation of the APC (anaphase-promoting complex), which mediates destruction of cyclin B. Re-activation of MPF for MII requires re-accumulation of high levels of cyclin B as well as the inactivation of the APC by newly synthesized Emi2 and other components of the CSF (cytostatic factor), such as cyclin E or high levels of Mos. CSF antagonizes the ubiquitin ligase activity of the APC, preventing cyclin B destruction and meiotic exit until fertilization occurs. Fertilization triggers a transient increase in cytosolic free Ca2+, which leads to CSF inactivation and cyclin B destruction through the APC. Then eggs are released from MII into the first embryonic cell cycle.
